Organism: Streptomyces mangrovi. Proteins placed by automatic annotation (unreviewed entries).

Sub-pathway: L-glutamate 5-semialdehyde from L-glutamate
Step 1 of 2: glutamate 5-kinase (EC 2.7.2.11). Genes: proB (SAMN05192584_105211, A0A1I3YUS2)
  L-glutamate + ATP = L-glutamyl 5-phosphate + ADP [RHEA:14877]
Step 2 of 2: glutamate-5-semialdehyde dehydrogenase (EC 1.2.1.41). Genes: proA (SAMN05192584_105209, A0A1I3YUK6)
  L-glutamate 5-semialdehyde + phosphate + NADP(+) = L-glutamyl 5-phosphate + NADPH + H(+) [RHEA:19541]

Sub-pathway: L-proline from L-glutamate 5-semialdehyde
Step 1 of 1: pyrroline-5-carboxylate reductase (EC 1.5.1.2). Genes: proC (SAMN05192584_1261, A0A1I4K6D9)
  L-proline + NADP(+) = (S)-1-pyrroline-5-carboxylate + NADPH + 2 H(+) [RHEA:14109]
  L-proline + NAD(+) = (S)-1-pyrroline-5-carboxylate + NADH + 2 H(+) [RHEA:14105]

Not placed at a step:
Other members. Genes: SAMN05192584_11580 (A0A1I4G5N3)

Pathway: L-proline biosynthesis (amino-acid biosynthesis) in Streptomyces mangrovi.
